3-phenylpropanoate degradation in Mycobacterium [tuberculosis] TKK-01-0051

Class: Aromatic compound metabolism. Proteins placed by automatic annotation (unreviewed entries).

Member: 3-carboxyethylcatechol 2,3-dioxygenase (EC 1.13.11.16). Genes: mhpB (K875_05083, A0A051TRF5)
  (2E)-3-(2,3-dihydroxyphenyl)prop-2-enoate + O2 = (2Z,4E,7E)-2-hydroxy-6-oxonona-2,4,7-trienedioate + H(+) [RHEA:25054]
  3-(2,3-dihydroxyphenyl)propanoate + O2 = (2Z,4E)-2-hydroxy-6-oxonona-2,4-dienedioate + H(+) [RHEA:23840]
Member: 3-(3-hydroxy-phenyl)propanoic acid hydroxylase (EC 1.14.13.127). Genes: mhpA (K875_05084, A0A051TS25)
  (2E)-3-(3-hydroxyphenyl)prop-2-enoate + NADH + O2 + H(+) = (2E)-3-(2,3-dihydroxyphenyl)prop-2-enoate + NAD(+) + H2O [RHEA:27846]
  3-(3-hydroxyphenyl)propanoate + NADH + O2 + H(+) = 3-(2,3-dihydroxyphenyl)propanoate + NAD(+) + H2O [RHEA:24785]
